Oxidative phosphorylation - Sulfurisphaera tokodaii
KEGG pathway sto00190
Organism: Sulfurisphaera tokodaii (Prokaryotes > Archaea > Thermoproteota > Sulfurisphaera)
Projected from a reference pathway through KEGG orthologs, so not all of it need apply to this organism.
Class: Metabolism > Energy metabolism

Reactions
  Succinate + Quinone => Fumarate + Hydroquinone. Quinone + Succinate <=> Hydroquinone + Fumarate (R02164, EC 1.3.5.1). Catalysed by succinate dehydrogenase flavoprotein subunit: sdhA (STK_04970); succinate dehydrogenase iron-sulfur subunit: shdB (STK_04980); succinate dehydrogenase cytochrome b subunit: sdhC (STK_04990); succinate dehydrogenase subunit D: sdhD (STK_05000).
  Ubiquinone + NADH + H+ => Ubiquinol + NAD+. Ubiquinone + NADH + H+ + 4 H+ <=> Ubiquinol + NAD+ + 4 H+ (R11945, EC 7.1.1.2). Catalysed by NADH-quinone oxidoreductase subunit A: nuoA (STK_22160); NADH-quinone oxidoreductase subunit B: nuoB (STK_15270); NADH-quinone oxidoreductase subunit C: nuoC (STK_22170); NADH-quinone oxidoreductase subunit D: nuoD (STK_22180); NADH-quinone oxidoreductase subunit H: nuoH (STK_22190); NADH-quinone oxidoreductase subunit I: nuoI (STK_22200); NADH-quinone oxidoreductase subunit J: nuoJ (STK_22210); NADH-quinone oxidoreductase subunit K: nuoK (STK_22215); NADH-quinone oxidoreductase subunit N: nuoN (STK_22230); NADH-quinone oxidoreductase subunit L/M: nuoL_M (STK_22220).

Other genes on the map
  ctaB (STK_15180): protoheme IX farnesyltransferase [K02257; EC 2.5.1.141]
  foxB (STK_25940): putative cytochrome c oxidase subunit II [K02275; EC 7.1.1.9]
  soxH (STK_01050): quinol oxidase subunit II [K02826; EC 7.1.1.5]
  soxD (STK_01337): quinol oxidase subunit SoxD [K24007]
  soxC (STK_01370): cytochrome b [K24008]
  soxB (STK_01360): quinol oxidase subunit I [K24009; EC 7.1.1.4]
  soxB2 (STK_23960): putative quinol oxidase subunit I [K24009; EC 7.1.1.4]
  soxA (STK_01350): quinol oxidase subunit II [K24010; EC 7.1.1.4]
  soxA2 (STK_23950): putative quinol oxidase subunit II [K24010; EC 7.1.1.4]
  soxM (STK_01030): quinol oxidase subunit I/III [K24011; EC 7.1.1.4]
  atpA (STK_14360): membrane-associated ATPase alpha subunit [K02117; EC 7.1.2.2, 7.2.2.1]
  atpB (STK_14370): membrane-associated ATPase beta subunit [K02118]
  atpG (STK_14380): membrane-associated ATPase gamma subunit [K02120]
  atpD (STK_14350): membrane-associated ATPase delta subunit [K02121]
  atpF (STK_14340): putative membrane-associated ATPase F subunit [K02122]
  atpI (STK_14330): putative membrane-associated ATPase a subunit [K02123]
  atpP (STK_14390): membrane-associated ATPase proteolipid subunit [K02124]
  ppa (STK_05240): inorganic pyrophosphatase [K01507; EC 3.6.1.1]

Modules complete in this genome
  Succinate dehydrogenase, prokaryotes (M00149)
